Organism: Allium sativum
Source: MapMan bin assignment (PLAZA 5.0)

Genes assigned to this bin (3):
- Asa3G02948
- Asa8G05879
- Asa3G04048

MapMan bin: Cell cycle organisation > cytokinesis > cell-plate formation > SNARE cell-plate vesicle fusion complex > Qc-SNARE component SYP71
Identifier: 13.4.2.3.3
Parent bin: Cell cycle organisation > cytokinesis > cell-plate formation > SNARE cell-plate vesicle fusion complex
